L-homocysteine biosynthesis in Herbiconiux ginsengi

Class: Amino-acid biosynthesis. Proteins placed by automatic annotation (unreviewed entries).

Sub-pathway: L-homocysteine from S-adenosyl-L-homocysteine
Step 1 of 1: adenosylhomocysteinase (EC 3.13.2.1). Genes: ahcY (SAMN05216554_3719, A0A1H3SV87)
  S-adenosyl-L-homocysteine + H2O = L-homocysteine + adenosine [RHEA:21708]
